Hematopoietic stem cell gene regulation by GABP alpha/beta complex
Mus musculus pathway, WikiPathways WP3657
This pathway was inferred from Homo sapiens pathway WP3657.gpml (WP3657_r141983) with a 95.0% conversion rate.
Classified as: hematopoietic stem cell; DNA modification pathway

GABP alpha/beta complex mediates the maintenance of hematopoietic stem cells (HSCs) through control of proteins necessary for epigenetic modification and transcription regulation. The activation of key transcription factors and proteins required for HSC survival, self renewal, quiescence, differentiation, and aging is controlled by the GABP alpha/beta complex. This complex also down-regulates GZMB, protein important for inhibiting HSC survival. This pathway is based on figure 7 from Yu et al.


Proteins on this pathway have targeted assays available via the CPTAC Assay Portal.

Steps of the pathway (the order is not curated; it follows the arrows of the diagram):
1. Gabpa:Gabpb1 complex -> Gabpa:Gabpb1 complex
2. Gabpa:Gabpb1 complex -> (Smarca4, Dnmt1, Ep300)
3. Gabpa:Gabpb1 complex -> (Etv6, ZFX, Smad4, Foxo3)
4. Gabpa:Gabpb1 complex -> (Dnmt3b, Dnmt3a, Crebbp)
5. Gabpa:Gabpb1 complex -> (Bcl2, Bcl2l1, Mcl1)
6. Gabpa:Gabpb1 complex -| Gzme
7. Gabpa:Gabpb1 complex -> Terf2
8. Gabpa:Gabpb1 complex -> Atm
9. Gabpa:Gabpb1 complex -> Pten
10. Gabpa:Gabpb1 complex -> Flt3
11. (Smarca4, Dnmt1, Ep300) -> Gabpa:Gabpb1 complex (dashed line)
12. (Smarca4, Dnmt1, Ep300) -> (Etv6, ZFX, Smad4, Foxo3) (dashed line)
13. (Smarca4, Dnmt1, Ep300) -> [Chromatin remodeling and epigenetic modifications]
14. (Etv6, ZFX, Smad4, Foxo3) -> Gabpa:Gabpb1 complex (dashed line)
15. (Etv6, ZFX, Smad4, Foxo3) -> (Smarca4, Dnmt1, Ep300) (dashed line)
16. (Etv6, ZFX, Smad4, Foxo3) -> [HSC survival]
17. (Etv6, ZFX, Smad4, Foxo3) -> [HSC self renewal]
18. (Etv6, ZFX, Smad4, Foxo3) -> [HSC quiescence]
19. [Chromatin remodeling and epigenetic modifications] -> [HSC survival]
20. [Chromatin remodeling and epigenetic modifications] -> [HSC self renewal]
21. [Chromatin remodeling and epigenetic modifications] -> [HSC differentiation]
22. (Dnmt3b, Dnmt3a, Crebbp) -> [Chromatin remodeling and epigenetic modifications]
23. (Bcl2, Bcl2l1, Mcl1) -> [HSC survival]
24. Gzme -| [HSC survival]
25. Terf2 -> [HSC aging]
26. Atm -> [HSC aging]
27. Pten -> [HSC quiescence]
28. Flt3 -> [HSC differentiation]

Gene products (20): Smarca4, Bcl2, Dnmt3b, Dnmt3a, Terf2, Etv6, Dnmt1, Zfx, Gzme, Smad4, Gabpa, Pten, Bcl2l1, Foxo3, Gabpb1, Flt3, Crebbp, Ep300, Atm, Mcl1

Linked pathways: HSC self renewal; HSC differentiation; HSC aging; Chromatin remodeling and epigenetic modifications; HSC survival; HSC quiescence
Diagram labels: Legend; Hypothetical interactions; Physiological effects; GABP complex autoregulation; Key HSC transcription factors
Notes on components:
- [HSC aging]: Identifier Not Found
- Gabpb1: GABPB Not Specified
- [HSC quiescence]: Identifier Not Found
References:
- Yu S et al. (2011) GABP controls a critical transcription regulatory module that is essential for maintenance and differentiation of hematopoietic stem/progenitor cells. Blood. PMID 21139080